Organism: Beta vulgaris subsp. vulgaris
Source: MapMan bin assignment (MapMan store resource 534)

Component RanBPM/GID1 (1):
bv1_001340_qdto

Ligase component GID2 (2):
bv8_196350_pmrj, bv9_222230_ckjm

Component GID3 (3):
bv1_004410_iamy, bv5_100330_mzus, bv5_116640_wfig

Component GID4/GID10 (1):
bv5_111500_qset

Component GID5 (1):
bv4_072680_wdri

Deubiquitinase component (1):
bv4_093360_hmky

Component GID7 (2):
bv6_132130_jrzg, bv7_166270_qudc

Component GID8 (1):
bv8_184120_fnjz

Component GID9 (1):
bv2_036720_qqpj

MapMan bin: Protein homeostasis > ubiquitin-proteasome system > N-degron pathways > Pro/N-degron pathway > GID ubiquitination complex
Identifier: 19.2.1.3.1
Parent bin: Protein homeostasis > ubiquitin-proteasome system > N-degron pathways > Pro/N-degron pathway
Child terms with annotated genes: Protein homeostasis > ubiquitin-proteasome system > N-degron pathways > Pro/N-degron pathway > GID ubiquitination complex > component RanBPM/GID1 (1); Protein homeostasis > ubiquitin-proteasome system > N-degron pathways > Pro/N-degron pathway > GID ubiquitination complex > ubiquitin ligase component GID2 (2); Protein homeostasis > ubiquitin-proteasome system > N-degron pathways > Pro/N-degron pathway > GID ubiquitination complex > ubiquitin-conjugating component GID3 (3); Protein homeostasis > ubiquitin-proteasome system > N-degron pathways > Pro/N-degron pathway > GID ubiquitination complex > N-recognin component GID4/GID10 (1); Protein homeostasis > ubiquitin-proteasome system > N-degron pathways > Pro/N-degron pathway > GID ubiquitination complex > component GID5 (1); Protein homeostasis > ubiquitin-proteasome system > N-degron pathways > Pro/N-degron pathway > GID ubiquitination complex > deubiquitinase component (GID6/UBP14) (1); Protein homeostasis > ubiquitin-proteasome system > N-degron pathways > Pro/N-degron pathway > GID ubiquitination complex > component GID7 (2); Protein homeostasis > ubiquitin-proteasome system > N-degron pathways > Pro/N-degron pathway > GID ubiquitination complex > component GID8 (1); Protein homeostasis > ubiquitin-proteasome system > N-degron pathways > Pro/N-degron pathway > GID ubiquitination complex > component GID9 (1)
